L-lysine degradation via saccharopine pathway in Orientia chuto str. Dubai

Class: Amino-acid degradation. Proteins placed by automatic annotation (unreviewed entries).

Sub-pathway: glutaryl-CoA from L-lysine
Step 6 of 6: dihydrolipoyllysine-residue succinyltransferase (EC 2.3.1.61). Genes: sucB (OCHUTO_0037, A0A0F3MSD2)
  N(6)-[(R)-dihydrolipoyl]-L-lysyl-[protein] + succinyl-CoA = N(6)-[(R)-S(8)-succinyldihydrolipoyl]-L-lysyl-[protein] + CoA [RHEA:15213]
